FoF1-type ATP synthase in Chimaeribacter arupi DSM 115072

Genome GCF_030582835.1 (Gammaproteobacteria); 8 of 12 orthologous groups present.

- AtpA, FoF1-type ATP synthase, alpha subunit (COG0056; EC 7.1.2.2): P0E69_RS19855 (WP_072927851.1, 513 aa)
  ATP + H2O + 4 H(+)(in) = ADP + phosphate + 5 H(+)(out)
- AtpD, FoF1-type ATP synthase, beta subunit (COG0055; EC 7.1.2.2): P0E69_RS19865 (WP_072927848.1, 460 aa)
  ATP + H2O + 4 H(+)(in) = ADP + phosphate + 5 H(+)(out)
- AtpG, FoF1-type ATP synthase, gamma subunit (COG0224; EC 7.1.2.2): P0E69_RS19860 (WP_072927850.1, 287 aa)
  ATP + H2O + 4 H(+)(in) = ADP + phosphate + 5 H(+)(out)
- AtpH, FoF1-type ATP synthase, delta subunit (COG0712; EC 7.1.2.2): P0E69_RS19850 (WP_072927853.1, 177 aa)
  ATP + H2O + 4 H(+)(in) = ADP + phosphate + 5 H(+)(out)
- AtpC, FoF1-type ATP synthase, epsilon subunit (COG0355; EC 7.1.2.2): P0E69_RS19870 (WP_165698480.1, 137 aa)
  ATP + H2O + 4 H(+)(in) = ADP + phosphate + 5 H(+)(out)
- AtpB, FoF1-type ATP synthase, membrane subunit a (COG0356; EC 7.1.2.2): P0E69_RS19835 (WP_072927856.1, 260 aa)
  ATP + H2O + 4 H(+)(in) = ADP + phosphate + 5 H(+)(out)
- AtpF, FoF1-type ATP synthase, membrane subunit b or b' (COG0711; EC 7.1.2.2): P0E69_RS19845 (WP_072927854.1, 156 aa)
  ATP + H2O + 4 H(+)(in) = ADP + phosphate + 5 H(+)(out)
- AtpI, FoF1-type ATP synthase accessory protein AtpI (COG3312; EC 7.1.2.2): P0E69_RS19830 (WP_072927857.1, 127 aa)
  ATP + H2O + 4 H(+)(in) = ADP + phosphate + 5 H(+)(out)
Not found in this genome: AtpE (COG0636), AtpZ (COG5336), Atp1 (COG5756), AtpR (COG5757)
